2-deoxy-D-ribose 1-phosphate degradation in Clostridium colicanis DSM 13634

Class: Carbohydrate degradation. Proteins placed by automatic annotation (unreviewed entries).

Sub-pathway: D-glyceraldehyde 3-phosphate and acetaldehyde from 2-deoxy-alpha-D-ribose 1-phosphate
Step 2 of 2: deoxyribose-phosphate aldolase (EC 4.1.2.4). Genes: deoC1 (CLCOL_21850, A0A151AKS4)
  2-deoxy-D-ribose 5-phosphate = D-glyceraldehyde 3-phosphate + acetaldehyde [RHEA:12821]
